Cofactor and Prosthetic Group Biosynthesis in Nocardia niigatensis NBRC 100131
Subsystem of EMBL GEMs Nocardia niigatensis NBRC 100131, a genome-scale metabolic model of Nocardia niigatensis NBRC 100131. It holds 124 reactions and 118 genes.
The model file names no subsystems; reactions are grouped by the subsystem or pathway that their identifiers have in BiGG, VMH, KEGG or MetaCyc, so a group may be only a fragment of its pathway.

1. 4-amino-4-deoxychorismate synthase (ADCS), EC 2.6.1.85
   Chorismate + L-Glutamine -> 4-amino-4-deoxychorismate + L-Glutamate  (cytosol)

2. 4-aminobenzoate synthase (ADCL), EC 4.1.3.38
   4-amino-4-deoxychorismate -> 4-Aminobenzoate + H+ + Pyruvate  (cytosol)
   Genes: WP_040854860.1 or WP_040858587.1

3. Dihydropteroate synthase (DHPS2), EC 2.5.1.15
   4-Aminobenzoate + 6-hydroxymethyl-dihydropterin pyrophosphate -> Dihydropteroate + Diphosphate  (cytosol)
   Genes: WP_040861158.1 or WP_051151546.1

4. Dihydrofolate synthase (DHFS), EC 6.3.2.17
   ATP + Dihydropteroate + L-Glutamate -> ADP + 7,8-Dihydrofolate + H+ + Phosphate  (cytosol)
   Genes: WP_051152525.1

5. Dihydrofolate reductase (DHFR), EC 1.5.1.3
   7,8-Dihydrofolate + H+ + NADPH <-> NADP+ + 5,6,7,8-Tetrahydrofolate  (cytosol)
   Genes: WP_040861700.1

6. 1-deoxy-D-xylulose 5-phosphate synthase (DXPS), EC 2.2.1.7
   Glyceraldehyde 3-phosphate + H+ + Pyruvate -> CO2 + 1-deoxy-D-xylulose 5-phosphate  (cytosol)
   Genes: WP_040858971.1

7. 1-deoxy-D-xylulose reductoisomerase (DXPRIi), EC 1.1.1.267
   1-deoxy-D-xylulose 5-phosphate + H+ + NADPH -> 2-C-methyl-D-erythritol 4-phosphate + NADP+  (cytosol)
   Genes: WP_040859788.1

8. 2-C-methyl-D-erythritol 4-phosphate cytidylyltransferase (MEPCT), EC 2.7.7.60
   2-C-methyl-D-erythritol 4-phosphate + CTP + H+ -> 4-(cytidine 5'-diphospho)-2-C-methyl-D-erythritol + Diphosphate  (cytosol)
   Genes: WP_051151549.1

9. 4-(cytidine 5'-diphospho)-2-C-methyl-D-erythritol kinase (CDPMEK), EC 2.7.1.148
   4-(cytidine 5'-diphospho)-2-C-methyl-D-erythritol + ATP -> 2-phospho-4-(cytidine 5'-diphospho)-2-C-methyl-D-erythritol + ADP + H+  (cytosol)
   Genes: WP_040861511.1

10. 2-C-methyl-D-erythritol 2,4-cyclodiphosphate synthase (MECDPS), EC 4.6.1.12
   2-phospho-4-(cytidine 5'-diphospho)-2-C-methyl-D-erythritol -> 2-C-methyl-D-erythritol 2,4-cyclodiphosphate + CMP  (cytosol)
   Genes: WP_040854587.1

11. 2C-methyl-D-erythritol 2,4 cyclodiphosphate dehydratase (MECDPDH2)
   2-C-methyl-D-erythritol 2,4-cyclodiphosphate + NADH -> 1-hydroxy-2-methyl-2-(E)-butenyl 4-diphosphate + H2O + NAD+  (cytosol)
   Genes: WP_040859784.1

12. 1-hydroxy-2-methyl-2-(E)-butenyl 4-diphosphate reductase (dmpp) (DMPPS), EC 1.17.1.2
   H+ + 1-hydroxy-2-methyl-2-(E)-butenyl 4-diphosphate + NADH -> Dimethylallyl diphosphate + H2O + NAD+  (cytosol)
   Genes: WP_040856871.1 or WP_040861246.1

13. Dimethylallyltranstransferase (DMATT), EC 2.5.1.1
   Dimethylallyl diphosphate + Isopentenyl diphosphate -> Geranyl diphosphate + Diphosphate  (cytosol)
   Genes: WP_040856723.1 or WP_040862036.1 or WP_083869154.1

14. Geranyltranstransferase (GRTT), EC 2.5.1.10
   Geranyl diphosphate + Isopentenyl diphosphate -> Farnesyl diphosphate + Diphosphate  (cytosol)
   Genes: WP_040856716.1 or WP_040856723.1 or WP_040861261.1 or WP_040862036.1

15. Heme O synthase (HEMEOS), EC 2.5.1.-
   Farnesyl diphosphate + H2O + Protoheme -> Heme O + Diphosphate  (cytosol)

16. Octaprenyl pyrophosphate synthase (OCTDPS), EC 2.5.1.90
   Farnesyl diphosphate + 5 Isopentenyl diphosphate -> All-trans-Octaprenyl diphosphate + 5 Diphosphate  (cytosol)
   Genes: WP_040862036.1

17. 1,4-dihydroxy-2-naphthoate octaprenyltransferase (DHNAOT)
   1,4-Dihydroxy-2-naphthoate + All-trans-Octaprenyl diphosphate -> 2-Demethylmenaquinone 8 + CO2 + H+ + Diphosphate  (cytosol)
   Genes: WP_040862055.1

18. S-adenosylmethione:2-demethylmenaquinone methyltransferase (AMMQT8_2)
   2-Demethylmenaquinone 8 + S-Adenosyl-L-methionine -> S-Adenosyl-L-homocysteine + H+ + Menaquinone 8  (cytosol)
   Genes: WP_040853613.1 or WP_040856896.1

19. Hydroxybenzoate octaprenyltransferase (HBZOPT), EC 2.5.1.39
   4-Hydroxybenzoate + All-trans-Octaprenyl diphosphate -> 3-Octaprenyl-4-hydroxybenzoate + Diphosphate  (cytosol)

20. Octaprenyl-hydroxybenzoate decarboxylase (OPHBDC), EC 4.1.1.98
   3-Octaprenyl-4-hydroxybenzoate + H+ -> 2-Octaprenylphenol + CO2  (cytosol)
   Genes: WP_040858978.1

21. 2-Octaprenylphenol hydroxylase (OPHHX)
   2-Octaprenylphenol + 0.5 O2 -> 2-Octaprenyl-6-hydroxyphenol  (cytosol)
   Genes: WP_040863663.1

22. Isopentenyl-diphosphate D-isomerase (IPDDI), EC 5.3.3.2
   Isopentenyl diphosphate <-> Dimethylallyl diphosphate  (cytosol)
   Genes: WP_040857115.1 or WP_083868772.1

23. 1-hydroxy-2-methyl-2-(E)-butenyl 4-diphosphate reductase (ipdp) (IPDPS), EC 1.17.1.2
   H+ + 1-hydroxy-2-methyl-2-(E)-butenyl 4-diphosphate + NADH -> H2O + Isopentenyl diphosphate + NAD+  (cytosol)
   Genes: WP_040856871.1 or WP_040861246.1

24. Pyridoxine 5'-phosphate synthase (PDX5PS)
   1-deoxy-D-xylulose 5-phosphate + NAD+ + O-Phospho-4-hydroxy-L-threonine -> CO2 + H+ + 2 H2O + NADH + Pyridoxine 5'-phosphate + Phosphate  (cytosol)

25. Pyridoxine 5'-phosphate oxidase (PDX5POi), EC 1.4.3.5
   O2 + Pyridoxine 5'-phosphate -> Hydrogen peroxide + Pyridoxal 5'-phosphate  (cytosol)
   Genes: WP_040855055.1

26. D-alanine transaminase (ALATA_D2)
   D-Alanine + Pyridoxal 5'-phosphate -> Pyridoxamine 5'-phosphate + Pyruvate  (cytosol)

27. Hypothetical enyme (HYPOE), EC 3.1.3.74
   H2O + Pyridoxamine 5'-phosphate -> Phosphate + Pyridoxamine  (cytosol)
   Genes: WP_083869376.1

28. Pyridoxamine 5'-phosphate oxidase (PYAM5PO), EC 1.4.3.5
   H2O + O2 + Pyridoxamine 5'-phosphate -> Hydrogen peroxide + Ammonium + Pyridoxal 5'-phosphate  (cytosol)
   Genes: WP_040855055.1

29. Pyridoxal 5-phosphate phosphatase (PYDXPP), EC 3.1.3.74
   H2O + Pyridoxal 5'-phosphate -> Phosphate + Pyridoxal  (cytosol)
   Genes: WP_040853646.1 or WP_083869376.1

30. Pyridoxal kinase (PYDXK), EC 2.7.1.35
   ATP + Pyridoxal -> ADP + H+ + Pyridoxal 5'-phosphate  (cytosol)

31. Pyridoxine 5-phosphate phosphatase (PDXPP), EC 3.1.3.74
   H2O + Pyridoxine 5'-phosphate -> Phosphate + Pyridoxine  (cytosol)
   Genes: WP_083869376.1

32. Thiazole phosphate synthesis (THZPSN)
   ATP + L-Cysteine + 1-deoxy-D-xylulose 5-phosphate + L-Tyrosine -> 4-Methyl-5-(2-phosphoethyl)-thiazole + L-Alanine + AMP + CO2 + H+ + H2O + Diphosphate + 4-Hydroxy-benzyl alcohol  (cytosol)
   Genes: WP_040862257.1 or WP_083869373.1

33. Thiamine-phosphate diphosphorylase (TMPPP), EC 2.5.1.3
   2-Methyl-4-amino-5-hydroxymethylpyrimidine diphosphate + 4-Methyl-5-(2-phosphoethyl)-thiazole + H+ -> Diphosphate + Thiamin monophosphate  (cytosol)
   Genes: WP_040862259.1

34. Thiamine-phosphate kinase (TMPK), EC 2.7.4.16
   ATP + Thiamin monophosphate -> ADP + Thiamine diphosphate  (cytosol)
   Genes: WP_040860028.1 or WP_040861619.1

35. 2-oxoglutarate decarboxylase (OXGDC2), EC 4.1.1.71
   2-Oxoglutarate + H+ + Thiamine diphosphate -> CO2 + Succinate semialdehyde-thiamin diphosphate anion  (cytosol)
   Genes: WP_040862046.1

36. 2-succinyl-6-hydroxy-2,4-cyclohexadiene 1-carboxylate synthase (SHCHCS2)
   Isochorismate + Succinate semialdehyde-thiamin diphosphate anion -> 2-Succinyl-6-hydroxy-2,4-cyclohexadiene-1-carboxylate + Pyruvate + Thiamine diphosphate  (cytosol)
   Genes: WP_040862046.1

37. O-succinylbenzoate-CoA synthase (SUCBZS), EC 4.2.1.113
   2-Succinyl-6-hydroxy-2,4-cyclohexadiene-1-carboxylate -> H2O + O-Succinylbenzoate  (cytosol)
   Genes: WP_040862435.1

38. O-succinylbenzoate-CoA ligase (SUCBZL), EC 6.2.1.26
   ATP + CoA + O-Succinylbenzoate -> AMP + Diphosphate + O-Succinylbenzoyl-CoA  (cytosol)
   Genes: WP_040862051.1 or WP_040862479.1 or WP_040863635.1

39. Naphthoate synthase (NPHS), EC 4.1.3.36
   O-Succinylbenzoyl-CoA -> CoA + 1,4-Dihydroxy-2-naphthoate  (cytosol)
   Genes: WP_040862122.1

40. Glutamyl-tRNA synthetase (GLUTRS), EC 6.1.1.24
   ATP + L-Glutamate + TRNA (Glu) -> AMP + L-Glutamyl-tRNA(Glu) + Diphosphate  (cytosol)
   Genes: WP_051151505.1

41. Glutamyl-tRNA reductase (GLUTRR), EC 1.2.1.70
   L-Glutamyl-tRNA(Glu) + H+ + NADPH -> L-Glutamate 1-semialdehyde + NADP+ + TRNA (Glu)  (cytosol)
   Genes: WP_040862075.1

42. Glutamate-1-semialdehyde aminotransferase (G1SAT), EC 5.4.3.8
   L-Glutamate 1-semialdehyde <-> 5-Amino-4-oxopentanoate  (cytosol)
   Genes: WP_040862773.1 or WP_083869352.1

43. Porphobilinogen synthase (PPBNGS), EC 4.2.1.24
   2 5-Amino-4-oxopentanoate -> H+ + 2 H2O + Porphobilinogen  (cytosol)
   Genes: WP_040862072.1

44. Hydroxymethylbilane synthase (HMBS), EC 4.3.1.8
   H2O + 4 Porphobilinogen -> Hydroxymethylbilane + 4 Ammonium  (cytosol)
   Genes: WP_085996848.1

45. Uroporphyrinogen-III synthase (UPP3S), EC 4.2.1.75
   Hydroxymethylbilane -> H2O + Uroporphyrinogen III  (cytosol)
   Genes: WP_040862074.1

46. Uroporphyrinogen methyltransferase (UPP3MT), EC 2.1.1.107
   2 S-Adenosyl-L-methionine + Uroporphyrinogen III -> 2 S-Adenosyl-L-homocysteine + Dihydrosirohydrochlorin + H+  (cytosol)
   Genes: WP_083869005.1

47. Sirohydrochlorin dehydrogenase (NAD) (SHCHD2), EC 1.3.1.76
   Dihydrosirohydrochlorin + NAD+ -> H+ + NADH + Sirohydrochlorin  (cytosol)
   Genes: WP_083869005.1

48. Sirohydrochlorin ferrochelatase (SHCHF), EC 4.99.1.4
   Fe2+ + Sirohydrochlorin -> 3 H+ + Siroheme  (cytosol)
   Genes: WP_083869005.1

49. SHCHD3
   Dihydrosirohydrochlorin + NAD+ -> H+ + NADH + Sirohydrochlorin 2  (cytosol)
   Genes: WP_083869005.1

50. Uroporphyrinogen decarboxylase (uroporphyrinogen III) (UPPDC1), EC 4.1.1.37
   4 H+ + Uroporphyrinogen III -> 4 CO2 + Coproporphyrinogen III  (cytosol)
   Genes: WP_040858967.1

51. Coproporphyrinogen oxidase (O2 required) (CPPPGO), EC 1.3.3.3
   Coproporphyrinogen III + 2 H+ + O2 -> 2 CO2 + 2 H2O + Protoporphyrinogen IX  (cytosol)
   Genes: WP_040858774.1 or WP_040861802.1

52. Protoporphyrinogen oxidase (aerobic) (PPPGO), EC 1.3.3.4
   1.5 O2 + Protoporphyrinogen IX -> 3 H2O + Protoporphyrin  (cytosol)
   Genes: WP_040856066.1 or WP_040858965.1 or WP_051152768.1

53. Ferrochelatase (FCLT), EC 4.99.1.1
   Fe2+ + Protoporphyrin -> 2 H+ + Protoheme  (cytosol)
   Genes: WP_040863893.1

54. Protoporphyrinogen oxidase (anaerobic) (PPPGO3), EC 1.3.3.4
   3 Fumarate + Protoporphyrinogen IX -> Protoporphyrin + 3 Succinate  (cytosol)
   Genes: WP_051152768.1

55. O-Phospho-4-hydroxy-L-threonine:2-oxoglutarate aminotransferase (OHPBAT), EC 2.6.1.52
   L-Glutamate + 2-Oxo-3-hydroxy-4-phosphobutanoate <-> 2-Oxoglutarate + O-Phospho-4-hydroxy-L-threonine  (cytosol)
   Genes: WP_040855061.1

56. 4-Hydroxy-L-threonine synthase (4HTHRS), EC 4.2.3.1
   H2O + O-Phospho-4-hydroxy-L-threonine -> 4-Hydroxy-L-threonine + Phosphate  (cytosol)
   Genes: WP_040856058.1

57. 4-Hydroxy-L-threonine kinase (4HTHRK), EC 2.7.1
   4-Hydroxy-L-threonine + ATP -> ADP + H+ + O-Phospho-4-hydroxy-L-threonine  (cytosol)

58. S-adenosylmethione:2-demthylmenaquinole methyltransferase (menaquinone 8) (AMMQLT8), EC 2.1.1.163
   2-Demethylmenaquinol 8 + S-Adenosyl-L-methionine -> S-Adenosyl-L-homocysteine + H+ + Menaquinol 8  (cytosol)
   Genes: WP_040856896.1 or WP_040857703.1 or WP_051151678.1

59. 5-amino-6-(5-phosphoribosylamino)uracil reductase (APRAUR), EC 1.1.1.193
   5-Amino-6-(5'-phosphoribosylamino)uracil + H+ + NADPH -> 5-Amino-6-(5'-phosphoribitylamino)uracil + NADP+  (cytosol)
   Genes: WP_040858959.1

60. Pyrimidine phosphatase (PMDPHT), EC 3.1.3.-
   5-Amino-6-(5'-phosphoribitylamino)uracil + H2O -> 4-(1-D-Ribitylamino)-5-aminouracil + Phosphate  (cytosol)

61. Riboflavin synthase (RBFSa), EC 2.5.1.78
   4-(1-D-Ribitylamino)-5-aminouracil + 3,4-dihydroxy-2-butanone 4-phosphate -> 6,7-Dimethyl-8-(1-D-ribityl)lumazine + 2 H2O + Phosphate  (cytosol)
   Genes: WP_051152650.1 or (WP_040858475.1 and WP_040858479.1)

62. Riboflavin synthase (RBFSb), EC 2.5.1.9
   2 6,7-Dimethyl-8-(1-D-ribityl)lumazine -> 4-(1-D-Ribitylamino)-5-aminouracil + Riboflavin  (cytosol)
   Genes: WP_051152650.1 or (WP_040858475.1 and WP_040858479.1)

63. Riboflavin kinase (RBFK), EC 2.7.1.26
   ATP + Riboflavin -> ADP + FMN + H+  (cytosol)
   Genes: WP_040859572.1 or WP_051151822.1

64. FMN adenylyltransferase (FMNAT), EC 2.7.7.2
   ATP + FMN + H+ -> FAD + Diphosphate  (cytosol)
   Genes: WP_040859572.1

65. FMN reductase (FMNRx), EC 1.5.1.42
   FMN + H+ + NADH -> Reduced FMN + NAD+  (cytosol)
   Genes: WP_040855486.1 or WP_040860144.1 or WP_040861830.1

66. FMN reductase (FMNRx2), EC 1.5.1.39
   FMN + H+ + NADPH -> Reduced FMN + NADP+  (cytosol)
   Genes: WP_040855486.1 or WP_040861830.1

67. Aspartate 1-decarboxylase (ASP1DC), EC 4.1.1.15
   L-Aspartate + H+ -> Beta-Alanine + CO2  (cytosol)
   Genes: WP_040854277.1

68. Pantothenate synthase (PANTS), EC 6.3.2.1
   Beta-Alanine + ATP + (R)-Pantoate -> AMP + H+ + (R)-Pantothenate + Diphosphate  (cytosol)
   Genes: WP_040854274.1

69. Pantothenate kinase (PNTK), EC 2.7.1.33
   ATP + (R)-Pantothenate -> D-4'-Phosphopantothenate + ADP + H+  (cytosol)
   Genes: WP_040854278.1 or WP_040861259.1

70. Phosphopantothenate-cysteine ligase (PPNCL2), EC 6.3.2.5
   D-4'-Phosphopantothenate + CTP + L-Cysteine -> N-((R)-4-Phosphopantothenoyl)-L-cysteine + CMP + H+ + Diphosphate  (cytosol)
   Genes: WP_040858559.1

71. Phosphopantothenoylcysteine decarboxylase (PPCDC), EC 4.1.1.36
   N-((R)-4-Phosphopantothenoyl)-L-cysteine + H+ -> CO2 + Pantetheine 4'-phosphate  (cytosol)
   Genes: WP_040858559.1 or WP_040860221.1

72. Pantetheine-phosphate adenylyltransferase (PTPATi), EC 2.7.7.3
   ATP + H+ + Pantetheine 4'-phosphate -> Dephospho-CoA + Diphosphate  (cytosol)
   Genes: WP_040859975.1

73. Dephospho-CoA kinase (DPCOAK), EC 2.7.1.24
   ATP + Dephospho-CoA -> ADP + CoA + H+  (cytosol)
   Genes: WP_083868694.1

74. L-aspartate oxidase (ASPO5), EC 1.5.99
   L-Aspartate + Fumarate -> H+ + Iminoaspartate + Succinate  (cytosol)
   Genes: WP_040856805.1

75. Quinolinate synthase (QULNS), EC 2.5.1.72
   Dihydroxyacetone phosphate + Iminoaspartate -> 2 H2O + Phosphate + Quinolinate  (cytosol)
   Genes: WP_040857018.1

76. Nicotinate-nucleotide diphosphorylase (carboxylating) (NNDPR), EC 2.4.2.19
   2 H+ + 5-Phospho-alpha-D-ribose 1-diphosphate + Quinolinate -> CO2 + Nicotinate D-ribonucleotide + Diphosphate  (cytosol)
   Genes: WP_040856806.1

77. Biotin synthase (ala-L producing) (BTS2)
   L-Cysteine + Dethiobiotin -> L-Alanine + Biotin + 2 H+  (cytosol)
   Genes: WP_040856801.1

78. Biotin synthase (BTS3r), EC 2.8.1.6
   Dethiobiotin + 2 Sulfur <-> Biotin + Hydrogen sulfide  (cytosol)
   Genes: WP_040856801.1

79. Cobinamide adenyltransferase (CBIAT), EC 2.5.1.17
   ATP + Cobinamide + H+ <-> Adenosyl cobinamide + Inorganic triphosphate  (cytosol)
   Genes: WP_040859759.1

80. Cob(I)alamin adenosyltransferase (CBLAT), EC 2.5.1.17
   ATP + Cob(I)alamin + H+ <-> Adenosylcobalamin + Inorganic triphosphate  (cytosol)
   Genes: WP_040859759.1

81. Cobinamide adenyltransferase (CBIAT_DELETE)
   ATP + Cobinamide + H2O -> Adenosyl cobinamide + Phosphate + Diphosphate  (cytosol)

82. Cob(I)alamin adenosyltransferase (CBLAT_DELETE), EC 2.5.1.17
   ATP + Cob(I)alamin + H2O -> Adenosylcobalamin + Phosphate + Diphosphate  (cytosol)

83. Cyclic pyranopterin monophosphate synthase (CPMPS), EC 4.1.99.18
   GTP + H2O -> Cyclic pyranopterin monophosphate + Diphosphate  (cytosol)
   Genes: WP_040860118.1 and WP_040860536.1

84. Molybdopterin synthase (MPTS)
   Cyclic pyranopterin monophosphate + Cu2+ + 2 MoaD Protein with thiocarboxylate -> 5 H+ + 2 MoaD Protein with carboxylate + Molybdopterin  (cytosol)

85. Molybdopterin synthase sulfurylase (MPTSS)
   ATP + H+ + MoaD Protein with carboxylate -> MoaD Protein with bound AMP + Diphosphate  (cytosol)

86. MoaD sulfuration (nadh, assumed) (MOADSUx)
   IscS with bound sulfur + MoaD Protein with bound AMP + NADH -> AMP + IscS sulfur acceptor protein + MoaD Protein with thiocarboxylate + NAD+  (cytosol)

87. ISC Cysteine desulfuration (ICYSDS)
   L-Cysteine + IscS sulfur acceptor protein -> L-Alanine + IscS with bound sulfur  (cytosol)
   Genes: WP_040860075.1

88. Molybdopterin adenylyltransferase (MPTAT), EC 2.7.7.75
   ATP + H+ + Molybdopterin -> Adenylated molybdopterin + Diphosphate  (cytosol)
   Genes: WP_051152755.1

89. Bis-molybdenum cofactor synthase (BMOCOS)
   Molybdenum cofactor + Adenylated molybdopterin -> AMP + Bis-molybdenum cofactor + Cu2+  (cytosol)
   Genes: WP_040860119.1 or WP_040860869.1 or WP_040861486.1

90. Bis-molybdopterin guanine dinucleotide synthase (single GDP) (BMOGDS1)
   Bis-molybdenum cofactor + GTP + H+ -> Bis-molybdopterin mono-guanine dinucleotide + Diphosphate  (cytosol)

91. Bis-molybdopterin guanine dinucleotide synthase (BMOGDS2)
   Bis-molybdopterin mono-guanine dinucleotide + GTP + H+ -> Bis-molybdopterin guanine dinucleotide + Diphosphate  (cytosol)

92. Molybdenum cofactor synthase (MOCOS)
   2 H+ + Molybdate + Adenylated molybdopterin -> AMP + Cu2+ + H2O + Molybdenum cofactor  (cytosol)
   Genes: WP_040860119.1 or WP_040860869.1 or WP_040861486.1

93. 3,4-Dihydroxy-2-butanone-4-phosphate synthase (DB4PS), EC 4.1.99.12
   D-Ribulose 5-phosphate -> 3,4-dihydroxy-2-butanone 4-phosphate + Formate + H+  (cytosol)
   Genes: WP_040861997.1

94. Erythrose 4-phosphate dehydrogenase (E4PD), EC 1.2.1.72
   D-Erythrose 4-phosphate + H2O + NAD+ <-> 4-Phospho-D-erythronate + 2 H+ + NADH  (cytosol)

95. Erythronate 4-phosphate (4per) dehydrogenase (PERD), EC 1.1.1.290
   4-Phospho-D-erythronate + NAD+ <-> H+ + NADH + 2-Oxo-3-hydroxy-4-phosphobutanoate  (cytosol)

96. FAD reductase (FADRx), EC 1.5.1.45
   FAD + H+ + NADH -> FADH2 + NAD+  (cytosol)
   Genes: WP_051151553.1

97. Glutathione oxidoreductase (GTHOr), EC 1.8.1.7
   Oxidized glutathione + H+ + NADPH <-> 2 Reduced glutathione + NADP+  (cytosol)

98. GTP cyclohydrolase I (GTPCI), EC 3.5.4.16
   GTP + H2O -> 2-Amino-4-hydroxy-6-(erythro-1,2,3-trihydroxypropyl)dihydropteridine triphosphate + Formate + H+  (cytosol)
   Genes: WP_040854257.1

99. Dihydroneopterin triphosphate pyrophosphatase (DNTPPA), EC 3.6.1.67
   2-Amino-4-hydroxy-6-(erythro-1,2,3-trihydroxypropyl)dihydropteridine triphosphate + H2O -> Dihydroneopterin monophosphate + H+ + Diphosphate  (cytosol)
   Genes: WP_040860747.1 or WP_040861429.1 or WP_083869197.1

100. Dihydroneopterin monophosphate dephosphorylase (DNMPPA), EC 3.6.1.-
   Dihydroneopterin monophosphate + H2O -> Dihydroneopterin + Phosphate  (cytosol)
   Genes: WP_040861429.1 or WP_040862546.1 or WP_051152598.1 or WP_083869197.1

101. Dihydroneopterin aldolase reversible (DHNPA2r), EC 4.1.2.25
   Dihydroneopterin <-> 6-hydroxymethyl dihydropterin + Glycolaldehyde  (cytosol)
   Genes: WP_040854258.1

102. 6-hydroxymethyl-dihydropterin pyrophosphokinase (HPPK2), EC 2.7.6.3
   6-hydroxymethyl dihydropterin + ATP -> 6-hydroxymethyl-dihydropterin pyrophosphate + AMP + H+  (cytosol)

103. GTP diphosphokinase (GTPDPK), EC 2.7.6.5
   ATP + GTP -> AMP + Guanosine 3'-diphosphate 5'-triphosphate + H+  (cytosol)
   Genes: WP_040858638.1

104. Guanosine 3'-diphosphate 5'-triphosphate 3'-diphosphatase (GDPTPDP), EC 3.1.7.2
   Guanosine 3'-diphosphate 5'-triphosphate + H2O -> GTP + Diphosphate  (cytosol)
   Genes: WP_040861391.1

105. Guanosine-5'-triphosphate,3'-diphosphate diphosphatase (GTPDPDP), EC 3.6.1.40
   Guanosine 3'-diphosphate 5'-triphosphate + H2O -> H+ + Phosphate + Guanosine 3',5'-bis(diphosphate)  (cytosol)

106. Guanosine-3',5'-bis(diphosphate) 3'-diphosphatase (PPGPPDP), EC 3.1.7.2
   H2O + Guanosine 3',5'-bis(diphosphate) -> GDP + Diphosphate  (cytosol)
   Genes: WP_040861391.1

107. Hydroxymethylpyrimidine kinase (ATP) (HMPK1), EC 2.7.1.49
   4-Amino-5-hydroxymethyl-2-methylpyrimidine + ATP -> 4-Amino-2-methyl-5-phosphomethylpyrimidine + ADP + H+  (cytosol)
   Genes: WP_040862247.1

108. Phosphomethylpyrimidine kinase (PMPK), EC 2.7.4.7
   4-Amino-2-methyl-5-phosphomethylpyrimidine + ATP -> 2-Methyl-4-amino-5-hydroxymethylpyrimidine diphosphate + ADP  (cytosol)
   Genes: WP_040862247.1

109. Isochorismate synthase (ICHORS), EC 5.4.4.2
   Chorismate <-> Isochorismate  (cytosol)
   Genes: WP_040862389.1

110. Isochorismatase (ICHORT), EC 3.3.2.1
   H2O + Isochorismate -> 2,3-Dihydro-2,3-dihydroxybenzoate + Pyruvate  (cytosol)
   Genes: WP_040861962.1

111. 2,3-dihydro-2,3-dihydroxybenzoate dehydrogenase (DHBD), EC 1.3.1.28
   2,3-Dihydro-2,3-dihydroxybenzoate + NAD+ <-> 2,3-Dihydroxybenzoate + H+ + NADH  (cytosol)
   Genes: WP_040854133.1

112. 2,3-dihydroxybenzoate adenylate synthase (DHBS), EC 2.7.7.58
   2,3-Dihydroxybenzoate + ATP + H+ -> (2,3-Dihydroxybenzoyl)adenylate + Diphosphate  (cytosol)
   Genes: WP_083868561.1 or WP_083869556.1

113. Enterochelin synthase (ENTCS)
   3 (2,3-Dihydroxybenzoyl)adenylate + 3 L-seryl-AMP -> 6 AMP + Enterochelin + 9 H+  (cytosol)
   Genes: WP_051152621.1

114. 2,3-dihydroxybenzoate adenylate synthase (DHBSr), EC 2.7.7.58
   2,3-Dihydroxybenzoate + ATP -> (2,3-Dihydroxybenzoyl)adenylate + Diphosphate  (cytosol)
   Genes: WP_083869556.1

115. 3-methyl-2-oxobutanoate hydroxymethyltransferase (MOHMT), EC 2.1.2.11
   3-Methyl-2-oxobutanoate + H2O + 5,10-Methylenetetrahydrofolate -> 2-Dehydropantoate + 5,6,7,8-Tetrahydrofolate  (cytosol)
   Genes: WP_040856415.1

116. 2-dehydropantoate 2-reductase (DPR), EC 1.1.1.169
   2-Dehydropantoate + H+ + NADPH -> NADP+ + (R)-Pantoate  (cytosol)
   Genes: WP_040858005.1

117. NAD diphosphatase (NADDP), EC 3.6.1.9
   H2O + NAD+ -> AMP + 2 H+ + NMN  (cytosol)
   Genes: WP_040860863.1 or WP_085996797.1

118. NMN nucleosidase (NMNN), EC 3.2.2.14
   H2O + NMN -> H+ + Nicotinamide + Alpha-D-Ribose 5-phosphate  (cytosol)

119. Nicotinamidase (NNAM), EC 3.5.1.19
   H2O + Nicotinamide -> Nicotinate + Ammonium  (cytosol)
   Genes: WP_040858770.1 or WP_040860472.1

120. Nicotinic acid mononucleotide pyrophosphorylase (NAMNPP), EC 6.3.4.21
   ATP + H2O + Nicotinate + 5-Phospho-alpha-D-ribose 1-diphosphate -> ADP + Nicotinate D-ribonucleotide + Phosphate + Diphosphate  (cytosol)
   Genes: WP_040860471.1

121. NAD kinase (NADK), EC 2.7.1.23
   ATP + NAD+ -> ADP + H+ + NADP+  (cytosol)
   Genes: WP_040863505.1

122. NAD synthase (nh3) (NADS1), EC 6.3.1.5
   ATP + Deamino-NAD+ + Ammonium -> AMP + H+ + NAD+ + Diphosphate  (cytosol)
   Genes: WP_040860115.1 or WP_051151633.1

123. Ribosylnicotinamide kinase (RNMK), EC 2.7.1.22
   ATP + N Ribosylnicotinamide C11H15N2O5 -> ADP + H+ + NMN  (cytosol)
   Genes: WP_051152057.1

124. (L-seryl)adenylate synthase (SERASr)
   ATP + H+ + L-Serine <-> Diphosphate + L-seryl-AMP  (cytosol)
   Genes: WP_085996811.1

Genes: WP_040856058.1, WP_040854860.1, WP_040858587.1, WP_040856896.1, WP_040857703.1, WP_051151678.1, WP_040853613.1, WP_040858959.1, WP_040854277.1, WP_040856805.1, WP_040860119.1, WP_040860869.1, WP_040861486.1, WP_040856801.1, WP_040859759.1, WP_040861511.1, WP_040860118.1, WP_040860536.1, WP_040858774.1, WP_040861802.1, WP_040861997.1, WP_040854133.1, WP_083868561.1, WP_083869556.1, WP_040861700.1, WP_051152525.1, WP_040862055.1, WP_040854258.1, WP_040861158.1, WP_051151546.1, WP_040856723.1, WP_040862036.1, WP_083869154.1, WP_040856871.1, WP_040861246.1, WP_040861429.1, WP_040862546.1, WP_051152598.1, WP_083869197.1, WP_040860747.1, WP_083868694.1, WP_040858005.1, WP_040859788.1, WP_040858971.1, WP_051152621.1, WP_051151553.1, WP_040863893.1, WP_040859572.1, WP_040855486.1, WP_040860144.1, WP_040861830.1, WP_040862773.1, WP_083869352.1, WP_040861391.1, WP_040862075.1, WP_051151505.1, WP_040856716.1, WP_040861261.1, WP_040854257.1, WP_040858638.1, WP_085996848.1, WP_040862247.1, WP_083869376.1, WP_040862389.1, WP_040861962.1, WP_040860075.1, WP_040857115.1, WP_083868772.1, WP_040859784.1, WP_040854587.1, WP_051151549.1, WP_040856415.1, WP_051152755.1, WP_040860863.1, WP_085996797.1, WP_040863505.1, WP_040860115.1, WP_051151633.1, WP_040860471.1, WP_040858770.1, WP_040860472.1, WP_040856806.1, WP_040862122.1, WP_040855061.1, WP_040858978.1, WP_040863663.1, WP_040862046.1, WP_040854274.1, WP_040855055.1, WP_040854278.1, WP_040861259.1, WP_040862072.1, WP_040858559.1, WP_040860221.1, WP_040856066.1, WP_040858965.1, WP_051152768.1, WP_040859975.1, WP_040853646.1, WP_040857018.1, WP_051151822.1, WP_051152650.1, WP_040858475.1, WP_040858479.1, WP_051152057.1, WP_085996811.1, WP_083869005.1, WP_040862051.1, WP_040862479.1, WP_040863635.1, WP_040862435.1, WP_040862257.1, WP_083869373.1, WP_040860028.1, WP_040861619.1, WP_040862259.1, WP_040862074.1, WP_040858967.1